Peroxisomal fatty acid beta-oxidation in Moesziomyces aphidis

Class: Lipid metabolism. Proteins placed by automatic annotation (unreviewed entries).

Member: acyl-CoA oxidase (EC 1.3.3.6). Genes: PaG_06442 (W3VD06), PaG_06342 (W3VE46), PaG_00030 (W3VUZ3)
  a 2,3-saturated acyl-CoA + O2 = a (2E)-enoyl-CoA + H2O2 [RHEA:38959]
